Hormone signaling - Ovis canadensis (bighorn sheep)
KEGG pathway ocan04081
Organism: Ovis canadensis (bighorn sheep) (Eukaryotes > Animals > Mammals > Artiodactyla)
Genes are placed on KEGG's reference pathway by orthology. The organism may not use every step.
Only part of this genome's gene assignments is listed here.
Class: Environmental Information Processing > Signaling molecules and interaction

Interactions and regulation (reference wiring, genes placed by orthology):
* Key: -> activation, -| inhibition, => induced expression, =| repressed expression, --- binding, -+- dissociation, ..> indirect effect, -/- lost interaction, ... state change.
* TRH -> TRHR/138416893 [TRHR]
* TRHR/138416893 [TRHR] -> GNAQ group (GNAQ, GNA11, GNB1, GNB2, GNB5, GNG5, GNG7, GNG10, GNG11, GNG14, GNG12, 138415196 [GNG5], 138432811 [GNG10])
* GNAQ group -> PLCB1 group (PLCB1, PLCB4, PLCB3, PLCB2)
* 3',5'-Cyclic GMP -> PRKG1/PRKG2
* GHRH -> GHRHR
* GHRHR -> GNAS group (GNAS, GNB1, GNB2, GNB5, GNG5, GNG7, GNG10, GNG11, GNG14, GNG12, 138417600 [GNAS], 138415196 [GNG5], 138432811 [GNG10])
* GNAS group -> ADCY1 group (ADCY1, ADCY2, ADCY3, ADCY4, ADCY5, ADCY6, ADCY7, ADCY8, ADCY9)
* ADCY1 group -> 3',5'-Cyclic AMP
* 3',5'-Cyclic AMP -> PRKACA/PRKACB
* SST -> SSTR2/SSTR3/SSTR5
* SSTR2/SSTR3/SSTR5 -> GNAI2 group (GNAI2, GNAI3, GNAI1, GNB1, GNB2, GNB5, GNG5, GNG7, GNG10, GNG11, GNG14, GNG12, 138415196 [GNG5], 138432811 [GNG10])
* GNAI2 group -| ADCY1 group
* CRH -> CRHR2
* CRHR2 -> GNAQ group; GNAI2 group; GNAS group
* GNRHR -> GNAQ group; GNAS group
* L-Noradrenaline/L-Adrenaline -> ADRA1B/ADRA1D; ADRA2A/ADRA2B/ADRA2C; ADRB1
* ADRB1 -> GNAS group; GNAI2 group
* ADRA2A/ADRA2B/ADRA2C -> GNAI2 group
* ADRA1B/ADRA1D -> GNAQ group
* PRLH -> PRLHR
* PRLHR -> GNAQ group; GNAI2 group
* HCRTR2 -> GNAQ group; GNAS group
* HAMP -| SLC40A1
* Dopamine -> DRD1/DRD5; DRD2/DRD3/DRD4; the complex of DRD1 + DRD2
* DRD2/DRD3/DRD4 -> GNAI2 group
* DRD1/DRD5 -> GNAS group
* DRD1 -> GNAQ group
* DRD1 --- DRD2
* AGTR1 -> GNAQ group
* AGTR2 -> GNAI2 group
* GNAI2 group -> NOS1
* AVP -> AVPR1A/AVPR1B
* AVPR1A/AVPR1B -> GNAS group
* MCHR1/MCHR2 -> GNAQ group; GNAI2 group
* OXTR -> GNAQ group
* IGF1/IGF2 -> IGF1R
* IGF1R -> IRS1/IRS4/138429014 [IRS3]
* IRS1/IRS4/138429014 [IRS3] -> PIK3CD group (PIK3CD, PIK3CA, PIK3CB, PIK3R1, PIK3R2, PIK3R3)
* PDYN -> OPRD1/OPRM1
* OPRD1/OPRM1 -> GNAQ group; GNAI2 group
* beta-Endorphin -> OPRD1/OPRM1
* GHR -> JAK2
* JAK2 -> STAT5B/138447591 [STAT5A]
* EPO -> EPOR
* EPOR -> JAK2
* GHSR -> GNAS group; GNAQ group
* CGA/138420560 [FSHB] -> FSHR
* FSHR -> GNAS group
* 3',5'-Cyclic AMP -> RAPGEF3/RAPGEF4
* CGA -> LHCGR
* LHCGR -> GNAS group; GNAQ group
* alpha-Melanotropin/beta-Melanotropin/gamma-Melanotropin -> MC2R/MC4R
* MC2R/MC4R -> GNAS group; GNAI2 group; GNAQ group
* Corticotropin -> MC2R/MC4R
* GUCY2C -> 3',5'-Cyclic GMP
* GIPR -> GNAS group
* GNA13 group (GNA13, GNB1, GNB2, GNB5, GNG5, GNG7, GNG10, GNG11, GNG14, GNG12, 138415196 [GNG5], 138432811 [GNG10]) -> RHOA
* PRLR -> JAK2
* JAK2 -> STAT3/STAT5B/138447591 [STAT5A]
* Triiodothyronine -> THRB
* VIP -> VIPR1
* VIPR1 -> GNAS group; GNAI2 group; GNAQ group
* Triiodothyronine -> ITGAV/ITGB3
* ITGAV/ITGB3 -> PLCB1 group; SRC
* Thyroxine -> ITGAV/ITGB3
* MLN -> MLNR
* AMH -> AMHR2
* AMHR2 -> SMAD1/SMAD5
* AMHR2 --- BMPR1A/BMPR1B
* SMAD1/SMAD5 -> SMAD4
* Estradiol-17beta -> ESR1
* ESR1 -> SRC
* SRC -> PIK3CD group
* PTH1R -> GNAQ group; GNAS group
* ADIPOQ -> ADIPOR1/ADIPOR2
* ADIPOR1/ADIPOR2 -> APPL1
* APPL1 -> STK11
* LEP -> LEPR
* LEPR -> JAK2
* MPL -> JAK2

Genes:
* PIK3CD (138416502): phosphatidylinositol-4,5-bisphosphate 3-kinase catalytic subunit alpha/beta/delta [K00922; EC 2.7.1.153]
* PIK3CA (138423491): phosphatidylinositol-4,5-bisphosphate 3-kinase catalytic subunit alpha/beta/delta [K00922; EC 2.7.1.153]
* PIK3CB (138425832): phosphatidylinositol-4,5-bisphosphate 3-kinase catalytic subunit alpha/beta/delta [K00922; EC 2.7.1.153]
* DIO1 (138441360): type I thyroxine 5'-deiodinase [K01562; EC 1.21.99.4]
* PIK3R1 (138421834): phosphoinositide-3-kinase regulatory subunit alpha/beta/delta [K02649]
* PIK3R2 (138440105): phosphoinositide-3-kinase regulatory subunit alpha/beta/delta [K02649]
* PIK3R3 (138440360): phosphoinositide-3-kinase regulatory subunit alpha/beta/delta [K02649]
* ADRA1B (138441478): adrenergic receptor alpha-1B [K04136]
* ADRA1D (138417012): adrenergic receptor alpha-1D [K04137]
* ADRA2A (138427914): adrenergic receptor alpha-2A [K04138]
* ADRA2B (138437162): adrenergic receptor alpha-2B [K04139]
* ADRA2C (138442215): adrenergic receptor alpha-2C [K04140]
* ADRB1 (138427755): adrenergic receptor beta-1 [K04141]
* DRD1 (138444270): dopamine receptor D1 [K04144]
* DRD2 (138421163): dopamine receptor D2 [K04145]
* DRD3 (138420689): dopamine receptor D3 [K04146]
* DRD4 (138427116): dopamine receptor D4 [K04147]
* AGTR1 (138425305): angiotensin II receptor type 1 [K04166]
* AGTR2 (138930516): angiotensin II receptor type 2 [K04167]
* MC2R (138428474): melanocortin 2 receptor [K04200]
* MC4R (138428299): melanocortin 4 receptor [K04202]
* OPRD1 (138434751): delta-type opioid receptor [K04213]
* OPRM1 (138445009): mu-type opioid receptor [K04215]
* SSTR2 (138414773): somatostatin receptor 2 [K04218]
* SSTR3 (138435930): somatostatin receptor 3 [K04219]
* SSTR5 (138429783): somatostatin receptor 5 [K04221]
* AVPR1A (138435853): arginine vasopressin receptor 1A [K04226]
* AVPR1B (138415807): arginine vasopressin receptor 1B [K04227]
* OXTR (138424733): oxytocin receptor [K04229]
* HCRTR2 (138425779): hypocretin (orexin) receptor 2 [K04239]
* FSHR (138436957): follicle stimulating hormone receptor [K04247]
* LHCGR (138438128): lutropin-choriogonadotropic hormone receptor [K04248]
* GNRHR (138442580): gonadotropin-releasing hormone receptor [K04280]
* 138416893: thyrotropin-releasing hormone receptor [K04282]
* TRHR (138446094): thyrotropin-releasing hormone receptor [K04282]
* GHSR (138423676): growth hormone secretagogue receptor [K04284]
* PRLHR (138427870): prolactin releasing hormone receptor [K04314]
* MCHR1 (138438351): melanin-concentrating hormone receptor 1 [K04320]
* PRKACA (138440826): protein kinase A [K04345; EC 2.7.11.11]
* PRKACB (138443585): protein kinase A [K04345; EC 2.7.11.11]
* GNG14 (138440881): guanine nucleotide-binding protein G(I)/G(S)/G(O) subunit gamma-12 [K04347]
* GNG12 (138442650): guanine nucleotide-binding protein G(I)/G(S)/G(O) subunit gamma-12 [K04347]
* RAPGEF4 (138433858): Rap guanine nucleotide exchange factor 4 [K04351]
* JAK2 (138433579): Janus kinase 2 [K04447; EC 2.7.10.2]
* SMAD4 (138428183): mothers against decapentaplegic homolog 4 [K04501]
* RHOA (138424876): Ras homolog gene family, member A [K04513]
* INS (138426841): insulin [K04526]
* GNB1 (138416534): guanine nucleotide-binding protein G(I)/G(S)/G(T) subunit beta-1 [K04536]
* GNB2 (138429017): guanine nucleotide-binding protein G(I)/G(S)/G(T) subunit beta-2 [K04537]
* GNB5 (138443678): guanine nucleotide-binding protein subunit beta-5 [K04539]
* 138415196: guanine nucleotide-binding protein G(I)/G(S)/G(O) subunit gamma-5 [K04542]
* GNG5 (138443653): guanine nucleotide-binding protein G(I)/G(S)/G(O) subunit gamma-5 [K04542]
* GNG7 (138441107): guanine nucleotide-binding protein G(I)/G(S)/G(O) subunit gamma-7 [K04543]
* 138432811: guanine nucleotide-binding protein G(I)/G(S)/G(O) subunit gamma-10 [K04545]
* GNG10 (138433215): guanine nucleotide-binding protein G(I)/G(S)/G(O) subunit gamma-10 [K04545]
* GNG11 (138438761): guanine nucleotide-binding protein G(I)/G(S)/G(O) subunit gamma-11 [K04546]
* CRHR2 (138438820): corticotropin releasing hormone receptor 2 [K04579]
* GIPR (138419554): gastric inhibitory polypeptide receptor [K04580]
* GHRHR (138438813): growth hormone releasing hormone receptor [K04584]
* PTH1R (138424647): parathyroid hormone receptor 1 [K04585]
* VIPR1 (138424925): vasoactive intestinal peptide receptor 1 [K04589]
* GNAI2 (138424379): guanine nucleotide-binding protein G(i) subunit alpha [K04630]
* GNAI3 (138432154): guanine nucleotide-binding protein G(i) subunit alpha [K04630]
* GNAI1 (138439242): guanine nucleotide-binding protein G(i) subunit alpha [K04630]
* GNAS (138417599): guanine nucleotide-binding protein G(s) subunit alpha [K04632]
* 138417600: guanine nucleotide-binding protein G(s) subunit alpha [K04632]
* GNAQ (138433510): guanine nucleotide-binding protein G(q) subunit alpha [K04634]
* GNA11 (138441068): guanine nucleotide-binding protein subunit alpha-11 [K04635]
* GNA13 (138414595): guanine nucleotide-binding protein subunit alpha-13 [K04639]
* AMH (138441082): anti-mullerian hormone [K04665]
* AMHR2 (138435736): anti-mullerian hormone receptor type-2 [K04672; EC 2.7.11.30]
* BMPR1A (138430266): bone morphogenetic protein receptor type-1A [K04673; EC 2.7.11.30]
* SMAD1 (138422184): mothers against decapentaplegic homolog 1 [K04676]
* STAT3 (138447597): signal transducer and activator of transcription 3 [K04692]
* MCHR2 (138444635): melanin-concentrating hormone receptor 2 [K05054]
* LEPR (138442479): leptin receptor [K05062]
* EPOR (138440195): erythropoietin receptor [K05079]
* GHR (138421932): growth hormone receptor [K05080]
* PRLR (138421623): prolactin receptor [K05081]
* MPL (138439763): thrombopoietin receptor [K05082]
* IGF1R (138423343): insulin-like growth factor 1 receptor [K05087; EC 2.7.10.1]
* CCK (138424752): cholecystokinin [K05226]
* POMC (138438076): proopiomelanocortin [K05228]
* SST (138430948): somatostatin [K05237]
* AVP (138417876): arginine vasopressin [K05242]
* 138420560: follitropin subunit beta [K05250]
* TRH (138424357): thyrotropin-releasing hormone [K05253]
* CRH (138445802): corticotropin-releasing hormone [K05256]
* GCG (138434682): glucagon [K05259]
* GHRH (138417727): growth hormone-releasing hormone [K05260]
* VIP (138445005): vasoactive intestinal peptide [K05264]
* MLN (138425527): motilin [K05265]
* MLNR (138446988): motilin receptor [K05266]
* PRLH (138428780): prolactin-releasing peptide [K05269]
* LEP (138439731): leptin [K05424]
* EPO (138429730): erythropoietin [K05437]
* IGF1 (138437601): insulin-like growth factor 1 [K05459]
* SRC (138417162): tyrosine-protein kinase Src [K05704; EC 2.7.10.2]
* DRD5 (138442938): dopamine receptor D5 [K05840]
* PLCB1 (138416905): phosphatidylinositol phospholipase C, beta [K05858; EC 3.1.4.11]
* PLCB4 (138416907): phosphatidylinositol phospholipase C, beta [K05858; EC 3.1.4.11]
* PLCB3 (138426985): phosphatidylinositol phospholipase C, beta [K05858; EC 3.1.4.11]
* PLCB2 (138443504): phosphatidylinositol phospholipase C, beta [K05858; EC 3.1.4.11]
* ITGAV (138433785): integrin alpha V [K06487]
* ITGB3 (138414369): integrin beta 3 [K06493]
* ADIPOQ (138422799): adiponectin [K07296]
* ADIPOR1 (138416204): adiponectin receptor [K07297]
* ADIPOR2 (138437896): adiponectin receptor [K07297]
* STK11 (138441268): serine/threonine-protein kinase 11 [K07298; EC 2.7.11.1]
* PRKG1 (138427831): cGMP-dependent protein kinase 1 [K07376; EC 2.7.11.12]
* RAPGEF3 (138435820): Rap guanine nucleotide exchange factor 3 [K08014]
* ADCY1 (138438866): adenylate cyclase 1 [K08041; EC 4.6.1.1]
* ADCY2 (138421786): adenylate cyclase 2 [K08042; EC 4.6.1.1]
* ADCY3 (138436714): adenylate cyclase 3 [K08043; EC 4.6.1.1]
* ADCY4 (138443374): adenylate cyclase 4 [K08044; EC 4.6.1.1]
* ADCY5 (138421320): adenylate cyclase 5 [K08045; EC 4.6.1.1]
* ADCY6 (138435803): adenylate cyclase 6 [K08046; EC 4.6.1.1]
* ADCY7 (138418442): adenylate cyclase 7 [K08047; EC 4.6.1.1]
* ADCY8 (138446174): adenylate cyclase 8 [K08048; EC 4.6.1.1]
* ADCY9 (138429305): adenylate cyclase 9 [K08049; EC 4.6.1.1]
* SLC16A10 (138444738): MFS transporter, MCT family, solute carrier family 16 (monocarboxylic acid transporters), member 10 [K08187]
* THRB (138430902): thyroid hormone receptor beta [K08362]
* CGA (138445099): glycoprotein hormones alpha chain [K08522]
* ESR1 (138445001): estrogen receptor alpha [K08550]
* APPL1 (138424175): DCC-interacting protein 13 alpha [K08733]
* SLCO1C1 (138437741): solute carrier organic anion transporter family, member 1C [K08747]
* 138447591: signal transducer and activator of transcription 5A [K11223]
* STAT5B (138447592): signal transducer and activator of transcription 5B [K11224]
* GUCY2C (138437772): heat-stable enterotoxin receptor [K12320; EC 4.6.1.2]
* NPPC (138432947): natriuretic peptide C [K12336]
* NOS1 (138422122): nitric-oxide synthase, brain [K13240; EC 1.14.13.39]
* BMPR1B (138442406): bone morphogenetic protein receptor type-1B [K13578; EC 2.7.11.30]
* IGF2 (138426843): insulin-like growth factor 2 [K13769]
* SLC40A1 (138433761): solute carrier family 40 (iron-regulated transporter), member 1 [K14685]
* HEPHL1 (138427187): hephaestin [K14735; EC 1.16.3.1]
* HEPH (138930222): hephaestin [K14735; EC 1.16.3.1]
* PDYN (138417587): proenkephalin B (prodynorphin) [K15840]
* IRS1 (138434221): insulin receptor substrate 1 [K16172]
* SMAD5 (138441315): mothers against decapentaplegic homolog 5 [K16790]
* 138429014: insulin receptor substrate 3 [K17445]
* IRS4 (138930551): insulin receptor substrate 4 [K17446]
* PRKG2 (138442180): cGMP-dependent protein kinase 2 [K19477; EC 2.7.11.12]
* HAMP (138418804): hepcidin [K23106]
